L-homocysteine biosynthesis in Mucilaginibacter celer

Class: Amino-acid biosynthesis. Proteins placed by automatic annotation (unreviewed entries).

Sub-pathway: L-homocysteine from S-adenosyl-L-homocysteine
Step 1 of 1: adenosylhomocysteinase (EC 3.13.2.1). Genes: ahcY (HYN43_029690, A0A494VXT0)
  S-adenosyl-L-homocysteine + H2O = L-homocysteine + adenosine [RHEA:21708]
